Organism: Aquitalea magnusonii. Proteins placed by automatic annotation (unreviewed entries).

Other members. Genes: acpP (DFR38_12725, A0A0F3KHC4), acpP (DLM_2856, A0A3G9GM77)

Pathway: KDO(2)-lipid A biosynthesis (glycolipid biosynthesis) in Aquitalea magnusonii.
